# Protein translocation > nucleus > nucleocytoplasmic transport > nuclear pore complex (NPC) > linker subcomplex > scaffold nucleoporin (NUP93)

Organism: Secale cereale
Source: MapMan bin assignment (PLAZA 5.0)

Genes assigned to this bin (1):
- GWHGASIY019808

Identifier: 23.5.1.1.3.1
Parent bin: Protein translocation > nucleus > nucleocytoplasmic transport > nuclear pore complex (NPC) > linker subcomplex
